EMBL GEMs Chitinophaga niabensis DSM 24787: Reactions with no subsystem
Organism: Chitinophaga niabensis DSM 24787
23 reactions and 11 genes.

1. Alcohol dehydrogenase (propanol) (ALCD3), EC 1.1.1.202
   NAD+ + 1-Propanol <-> H+ + NADH + Propanal  (cytosol)
   Genes: WP_074241661.1

2. Arsenate reductase (thioredoxin) (ASR2), EC 1.20.4.4
   Arsenate + Reduced thioredoxin -> Arsenite + H2O + Oxidized thioredoxin  (cytosol)
   Genes: WP_074240471.1

3. 4 carboxymuconolactone decarboxylase (CMLDC), EC 4.1.1.44
   4-Carboxymuconolactone -> CO2 + H+ + 5-Oxo-4,5-dihydrofuran-2-acetate  (cytosol)

4. CYSS2, EC 2.5.1.47
   O-Acetyl-L-serine + Thiosulfate -> Acetate + S-Sulfo-L-cysteine  (cytosol)
   Genes: WP_074237187.1

5. Cysteine transaminase irreversible (CYSTAi), EC 2.6.1.3
   L-Glutamate + Mercaptopyruvate -> 2-Oxoglutarate + L-Cysteine  (cytosol)

6. O succinylhomoserine lyase  L cysteine (SHSL1_1)
   L-Cysteine + O-Succinyl-L-homoserine -> H+ + Succinate + L Cystathionine  (cytosol)

7. Cystathionine g lyase (CYSTGL_1)
   H2O + L Cystathionine -> 2-Oxobutanoate + L-Cysteine + Ammonium  (cytosol)
   Genes: WP_074241860.1

8. Biomass reaction (Growth)
   0.000215957 10-Formyltetrahydrofolate + 0.497466 L-Alanine + 0.000215957 S-Adenosyl-L-methionine + 0.286451 L-Arginine + 0.233442 L-Asparagine + 0.233442 L-Aspartate + 52.4155 ATP + 0.00504062 Calcium + 0.00504062 Chloride + 0.000557809 CoA + 9.68419e-05 Co2+ + 0.129292 CTP + 0.000686609 Cu2+ + 0.0886878 L-Cysteine + 0.0253397 DATP + 0.0261638 DCTP + 0.0261638 DGTP + 0.0253397 DTTP + 0.000215957 FAD + 0.00650293 Fe2+ + 0.00756142 Fe3+ + 0.254849 L-Glutamine + 0.254849 L-Glutamate + 0.59329 Glycine + 0.208303 GTP + 47.0666 H2O + 0.0917461 L-Histidine + 0.281354 L-Isoleucine + 0.189029 Potassium + 0.436303 L-Leucine + 0.332324 L-Lysine + 0.148832 L-Methionine + 0.00840103 Magnesium + 0.000215957 5,10-Methylenetetrahydrofolate + 0.000669178 Mn2+ + 9.68419e-05 Menaquinol 8 + 0.00177318 NAD+ + 0.000432883 NADP+ + 0.179414 L-Phenylalanine + 0.214074 L-Proline + 0.000215957 Pyridoxal 5'-phosphate + 0.000215957 Riboflavin + 0.208977 L-Serine + 0.004201 Sulfate + 0.000215957 5,6,7,8-Tetrahydrofolate + 0.000215957 Thiamine diphosphate + 0.245675 L-Threonine + 0.0550478 L-Tryptophan + 0.133541 L-Tyrosine + 0.0968419 Undecaprenyl-diphospho-N-acetylmuramoyl-(N-acetylglucosamine)-L-ala-D-glu-meso-2,6-diaminopimeloyl-D-ala-D-ala + 0.139553 UTP + 0.409798 L-Valine + 0.000330231 Zinc -> 52.2462 ADP + 52.2462 H+ + 52.242 Phosphate + 0.749462 Diphosphate  (cytosol)

9. 3 hydroxyacyl CoA dehydratase  3 hydroxydodecanoyl CoA (ECOAH5_2)
   (S)-3-Hydroxydodecanoyl-CoA <-> H2O + Trans Dodec 2 enoyl CoA  (cytosol)
   Genes: WP_074241002.1

10. 3 hydroxyacyl CoA dehydrogenase  acetoacetyl CoA (HACD1_2)
   Acetoacetyl-CoA + H+ + NADH <-> NAD+ + S 3 Hydroxybutyryl CoA  (cytosol)
   Genes: WP_074242417.1

11. 3 hydroxyacyl CoA dehydratase  3 hydroxybutanoyl CoA (ECOAH1_2)
   S 3 Hydroxybutyryl CoA <-> Crotonoyl-CoA + H2O  (cytosol)
   Genes: WP_074241002.1

12. IMP cyclohydrolase (ICH), EC 3.5.4.10
   5-Formamido-1-(5-phospho-D-ribosyl)imidazole-4-carboxamide -> H2O + IMP  (cytosol)
   Genes: WP_074241414.1

13. 3-ketoacyl-CoA thiolase (KAT2), EC 2.3.1.9
   3-Oxohexanoyl-CoA + CoA -> Acetyl-CoA + Butanoyl-CoA  (cytosol)
   Genes: WP_074240584.1

14. Hydroxymethylglutaryl CoA synthase (ir) (HMGCOASi), EC 2.3.3.10
   Acetoacetyl-CoA + Acetyl-CoA + H2O -> CoA + H+ + Hydroxymethylglutaryl CoA  (cytosol)

15. 3-ketoacyl-CoA thiolase (KAT3), EC 2.3.1.9
   3-Oxooctanoyl-CoA + CoA -> Acetyl-CoA + Hexanoyl-CoA (n-C6:0CoA)  (cytosol)
   Genes: WP_074240584.1

16. 3-ketoacyl-CoA thiolase (KAT4), EC 2.3.1.9
   3-Oxodecanoyl-CoA + CoA -> Acetyl-CoA + Octanoyl-CoA (n-C8:0CoA)  (cytosol)
   Genes: WP_074240584.1

17. 3-ketoacyl-CoA thiolase (KAT5), EC 2.3.1.9
   3-Oxododecanoyl-CoA + CoA -> Acetyl-CoA + Decanoyl-CoA (n-C10:0CoA)  (cytosol)
   Genes: WP_074240584.1

18. 3-ketoacyl-CoA thiolase (KAT6), EC 2.3.1.9
   3-Oxotetradecanoyl-CoA + CoA -> Acetyl-CoA + Dodecanoyl-CoA (n-C12:0CoA)  (cytosol)
   Genes: WP_074240584.1

19. 3-ketoacyl-CoA thiolase (KAT7), EC 2.3.1.9
   3-Oxohexadecanoyl-CoA + CoA -> Acetyl-CoA + Tetradecanoyl-CoA (n-C14:0CoA)  (cytosol)
   Genes: WP_074240584.1

20. Nicotinate phosphoribosyltransferase (NCTPPRT)
   Nicotinate D-ribonucleotide + Diphosphate <-> H+ + Nicotinate + 5-Phospho-alpha-D-ribose 1-diphosphate  (cytosol)

21. Phosphoglycerate kinase (PGK_1)
   3-Phospho-D-glyceroyl phosphate + ADP <-> 3-Phospho-D-glycerate + ATP  (cytosol)
   Genes: WP_074240659.1

22. Phosphoglycerate mutase (PGM_1), EC 5.4.2.12
   3-Phospho-D-glycerate <-> D-Glycerate 2-phosphate  (cytosol)
   Genes: WP_074241325.1

23. Xylose isomerase (XYLI2i), EC 5.3.1.5
   D-Fructose -> D-Glucose  (cytosol)
   Genes: WP_074240595.1